A KEGG organism pathway
Organism: Bacillus glycinifermentans (Prokaryotes > Bacteria > Bacilli > Bacillus)
Derived from the reference map by orthology, which does not show that the pathway is active here.

Reaction sequence 1:
1) L-Aspartate => 4-Phospho-L-aspartate. ATP + L-Aspartate <=> ADP + 4-Phospho-L-aspartate (R00480, EC 2.7.2.4). Catalysed by aspartate kinase: yclM (BGLY_0477), lysC (BGLY_3382), dapG (BGLY_2095).
2) 4-Phospho-L-aspartate => L-Aspartate 4-semialdehyde. L-Aspartate 4-semialdehyde + Orthophosphate + NADP+ <=> 4-Phospho-L-aspartate + NADPH + H+ (R02291, EC 1.2.1.11). Catalysed by aspartate-semialdehyde dehydrogenase: asd (BGLY_2094).
3) L-Aspartate 4-semialdehyde <=> L-Homoserine. L-Homoserine + NAD+ <=> L-Aspartate 4-semialdehyde + NADH + H+ (R01773, EC 1.1.1.3). Catalysed by homoserine dehydrogenase: hom (BGLY_3795). Alternatively: L-Homoserine + NADP+ <=> L-Aspartate 4-semialdehyde + NADPH + H+ (R01775, EC 1.1.1.3). Catalysed by homoserine dehydrogenase: hom.
4) L-Homoserine => O-Phospho-L-homoserine. ATP + L-Homoserine <=> ADP + O-Phospho-L-homoserine (R01771, EC 2.7.1.39). Catalysed by homoserine kinase: thrB (BGLY_3793).
5) O-Phospho-L-homoserine => L-Threonine. O-Phospho-L-homoserine + H2O <=> L-Threonine + Orthophosphate (R01466, EC 4.2.3.1). Catalysed by threonine synthase: thrC (BGLY_3794).

Reaction sequence 2:
1) Choline => Betaine aldehyde. Choline + NAD+ <=> Betaine aldehyde + NADH + H+ (R08557, EC 1.1.1.1). Catalysed by choline dehydrogenase: gbsB (BGLY_3656). Alternatively: Choline + NADP+ <=> Betaine aldehyde + NADPH + H+ (R08558, EC 1.1.1.1). Catalysed by choline dehydrogenase: gbsB.
2) Betaine aldehyde => Betaine. Betaine aldehyde + NAD+ + H2O <=> Betaine + NADH + 2 H+ (R02565, EC 1.2.1.8). Catalysed by betaine-aldehyde dehydrogenase: gbsA (BGLY_3657). Alternatively: Betaine aldehyde + NADP+ + H2O <=> Betaine + NADPH + 2 H+ (R02566, EC 1.2.1.8). Catalysed by betaine-aldehyde dehydrogenase: gbsA.

Reaction sequence 3:
1) 3-Phospho-D-glycerate <=> 3-Phosphonooxypyruvate. 3-Phospho-D-glycerate + NAD+ <=> 3-Phosphonooxypyruvate + NADH + H+ (R01513, EC 1.1.1.95). Catalysed by D-3-phosphoglycerate dehydrogenase / 2-oxoglutarate reductase: serA (BGLY_2717).
2) 3-Phosphonooxypyruvate <=> O-Phospho-L-serine. O-Phospho-L-serine + 2-Oxoglutarate <=> 3-Phosphonooxypyruvate + L-Glutamate (R04173, EC 2.6.1.52). Catalysed by phosphoserine aminotransferase: serC (BGLY_1116).
3) O-Phospho-L-serine => L-Serine. O-Phospho-L-serine + H2O <=> L-Serine + Orthophosphate (R00582, EC 3.1.3.3). Catalysed by phosphoserine phosphatase: ysaA (BGLY_3429).

Reaction sequence 4:
1) Glycine + Lipoylprotein <=> [Protein]-S8-aminomethyldihydrolipoyllysine + CO2 (R03425, EC 1.4.4.2). Catalysed by glycine cleavage system P protein (glycine dehydrogenase) subunit 1: gcvPA (BGLY_2908); glycine cleavage system P protein (glycine dehydrogenase) subunit 2: gcvPB (BGLY_2907).
2) [Protein]-S8-aminomethyldihydrolipoyllysine + Tetrahydrofolate <=> Dihydrolipoylprotein + 5,10-Methylenetetrahydrofolate + Ammonia (R04125, EC 2.1.2.10). Catalysed by glycine cleavage system T protein (aminomethyltransferase): gcvT (BGLY_2909).
3) Dihydrolipoylprotein => Lipoylprotein. Dihydrolipoylprotein + NAD+ <=> Lipoylprotein + NADH + H+ (R03815, EC 1.8.1.4). Catalysed by dihydrolipoyl dehydrogenase: pdhD (BGLY_1671), bfmBC (BGLY_2861), BGLY_0871.
4) From the substrate of step 2: Glycine + Tetrahydrofolate => Ammonia + 5,10-Methylenetetrahydrofolate. Glycine + Tetrahydrofolate + NAD+ <=> 5,10-Methylenetetrahydrofolate + Ammonia + CO2 + NADH + H+ (R01221, EC 1.4.1.27). Catalysed by glycine cleavage system P protein (glycine dehydrogenase) subunit 1: gcvPA; glycine cleavage system P protein (glycine dehydrogenase) subunit 2: gcvPB; dihydrolipoyl dehydrogenase: pdhD, bfmBC, BGLY_0871; glycine cleavage system T protein (aminomethyltransferase): gcvT; glycine cleavage system H protein: gcvH (BGLY_3855).

Further reactions:
L-Aspartate 4-semialdehyde => L-2,4-Diaminobutanoate. L-Glutamate + L-Aspartate 4-semialdehyde <=> 2-Oxoglutarate + L-2,4-Diaminobutanoate (R06977, EC 2.6.1.76). Catalysed by diaminobutyrate-2-oxoglutarate transaminase: BGLY_1214.
Glycine <=> L-Serine. 5,10-Methylenetetrahydrofolate + Glycine + H2O <=> Tetrahydrofolate + L-Serine (R00945, EC 2.1.2.1). Catalysed by glycine hydroxymethyltransferase: glyA (BGLY_4340).
L-Serine => Pyruvate. L-Serine <=> Pyruvate + Ammonia (R00220, EC 4.3.1.17, 4.3.1.19). Catalysed by L-serine dehydratase: sdaAB (BGLY_1801), sdaAA (BGLY_1802); threonine dehydratase: ilvA (BGLY_2567).
L-Cystathionine <=> L-Cysteine. L-Cystathionine + H2O <=> L-Cysteine + Ammonia + 2-Oxobutanoate (R01001, EC 4.4.1.1). Catalysed by cystathionine gamma-lyase / homocysteine desulfhydrase: mccB (BGLY_3172).
L-2,4-Diaminobutanoate => 1,3-Diaminopropane. L-2,4-Diaminobutanoate <=> 1,3-Diaminopropane + CO2 (R07650, EC 4.1.1.86). Catalysed by L-2,4-diaminobutyrate decarboxylase: BGLY_1215, BGLY_0426, BGLY_1045.
Glycine <=> L-2-Amino-3-oxobutanoic acid. Acetyl-CoA + Glycine <=> CoA + L-2-Amino-3-oxobutanoic acid (R00371, EC 2.3.1.29). Catalysed by glycine C-acetyltransferase: kbl (BGLY_2118).
Aminoacetone => Methylglyoxal. Aminoacetone + H2O + Oxygen <=> Methylglyoxal + Ammonia + Hydrogen peroxide (R02529, EC 1.4.3.4). Catalysed by monoamine oxidase: yobN (BGLY_2226).
L-Threonine => 2-Oxobutanoate. L-Threonine <=> 2-Oxobutanoate + Ammonia (R00996, EC 4.3.1.19). Catalysed by threonine dehydratase: ilvA.
L-Threonine => L-2-Amino-3-oxobutanoic acid. L-Threonine + NAD+ <=> L-2-Amino-3-oxobutanoic acid + NADH + H+ (R01465, EC 1.1.1.103). Catalysed by threonine 3-dehydrogenase: tdh (BGLY_2117).
L-Serine <=> D-Serine (R00589, EC 5.1.1.10). Catalysed by amino-acid racemase: BGLY_0227.
L-Serine => Phosphatidylserine. CDP-diacylglycerol + L-Serine <=> CMP + Phosphatidylserine (R01800, EC 2.7.8.8). Catalysed by CDP-diacylglycerol---serine O-phosphatidyltransferase: pssA (BGLY_3727).
L-Serine => L-Tryptophan. L-Serine + Indoleglycerol phosphate <=> L-Tryptophan + D-Glyceraldehyde 3-phosphate + H2O (R02722, EC 4.2.1.20). Catalysed by tryptophan synthase alpha chain: trpA (BGLY_2673); tryptophan synthase beta chain: trpB (BGLY_2674).
D-Glycerate <=> Hydroxypyruvate. D-Glycerate + NAD+ <=> Hydroxypyruvate + NADH + H+ (R01388, EC 1.1.1.81). Catalysed by glyoxylate/hydroxypyruvate/2-ketogluconate reductase: yvcT (BGLY_4112).
D-Glycerate <=> Hydroxypyruvate. D-Glycerate + NADP+ <=> Hydroxypyruvate + NADPH + H+ (R01392, EC 1.1.1.79, 1.1.1.81). Catalysed by glyoxylate/hydroxypyruvate/2-ketogluconate reductase: yvcT.
D-Glycerate => 2-Phospho-D-glycerate. D-Glycerate + ATP <=> 2-Phospho-D-glycerate + ADP (R08572, EC 2.7.1.165). Catalysed by glycerate 2-kinase: BGLY_0013.
2-Phospho-D-glycerate <=> 3-Phospho-D-glycerate (R01518, EC 5.4.2.12). Catalysed by 2,3-bisphosphoglycerate-independent phosphoglycerate mutase: gpmI (BGLY_4047).

Compounds on the reference map, across all species:
CO2; Ammonia; Pyruvate; Glycine; Glyoxylate; L-Aspartate; L-Serine; L-Tryptophan; L-Cysteine; Tetrahydrofolate; 2-Oxobutanoate; Choline; 5,10-Methylenetetrahydrofolate; Hydroxypyruvate; L-Threonine; 3-Phospho-D-glycerate; Sarcosine; D-Glycerate; L-Homoserine; Creatine; 5-Aminolevulinate; L-Aspartate 4-semialdehyde; Methylglyoxal; Betaine aldehyde; Guanidinoacetate; 2-Phospho-D-glycerate; Betaine; D-Serine; 1,3-Diaminopropane; O-Phospho-L-serine; N,N-Dimethylglycine; O-Phospho-L-homoserine; [Protein]-S8-aminomethyldihydrolipoyllysine; Aminoacetone; Lipoylprotein; L-Cystathionine; Phosphatidylserine; Dihydrolipoylprotein; 4-Phospho-L-aspartate; (R)-1-Aminopropan-2-ol; 3-Phosphonooxypyruvate; L-2,4-Diaminobutanoate; L-2-Amino-3-oxobutanoic acid; L-Allothreonine; Ectoine; N(gamma)-Acetyldiaminobutyrate; 5-Hydroxyectoine; N(alpha)-Acetyl-L-2,4-diaminobutyrate

This pathway is Glycine, serine and threonine metabolism - Bacillus glycinifermentans.
KEGG pathway bgy00260
Class: Metabolism > Amino acid metabolism

Serine is derived from 3-phospho-D-glycerate, an intermediate of glycolysis, and glycine is derived from serine. Threonine is an essential amino acid, which animals cannot synthesize. In bacteria and plants, threonine is derived from aspartate.

Modules complete in this genome:
Serine biosynthesis, glycerate-3P => serine (M00020)
Threonine biosynthesis, aspartate => homoserine => threonine (M00018)
Betaine biosynthesis, choline => betaine (M00555)
Glycine cleavage system (M00621)

Related pathways:
Glycolysis / Gluconeogenesis; Citrate cycle (TCA cycle); Purine metabolism; Alanine, aspartate and glutamate metabolism; Cysteine and methionine metabolism; Valine, leucine and isoleucine biosynthesis; Lysine biosynthesis; Arginine and proline metabolism; Cyanoamino acid metabolism; D-Amino acid metabolism; Glycerophospholipid metabolism; Sphingolipid metabolism; Pyruvate metabolism; Glyoxylate and dicarboxylate metabolism; Propanoate metabolism; Methane metabolism; Porphyrin metabolism; Sulfur metabolism
